Benzoate degradation in unclassified Collinsella (metagenomic species pangenome msp_1159)
Subsystem of Gut microbiome atlas model msp_1159, a genome-scale metabolic model of unclassified Collinsella (metagenomic species pangenome msp_1159). It holds 3 reactions.
The model file names no subsystems; reactions are grouped by the subsystem or pathway that their identifiers have in BiGG, VMH, KEGG or MetaCyc, so a group may be only a fragment of its pathway.

- NADPH + O2 + 2 H+ + 4-Hydroxybenzoate => H2O + NADP + CO2 + Quinol in the cytosol. 4-hydroxybenzoate,NADPH:oxygen oxidoreductase (1-hydroxylating, (EC 1.14.13.64), no gene assigned.
- NADPH + H+ + Acetoacetyl-CoA => NADP + (S)-3-Hydroxybutyryl-CoA in the cytosol. (S)-3-Hydroxybutanoyl-CoA:NADP+ oxidoreductase (EC 1.1.1.157), no gene assigned.
- H+ + Glutaconyl-1-CoA => CO2 + Crotonyl-CoA in the cytosol. Glutaconyl-1-CoA carboxy-lyase (EC 4.1.1.70), no gene assigned.